traumatin and (Z)-3-hexen-1-yl acetate biosynthesis

Organism: Eucalyptus grandis
Source: EgrandisCyc enzyme list, placed on PMN pathways by enzyme name (computationally predicted pathway/genome database)

Identifier: PWY-5410
Synonyms: 13-lipoxygenase and 13-hydroperoxide lyase pathway; 13-LOX and 13-HPL pathway
Pathway class: Fatty Acid Derivative Biosynthesis
Evidence in the reference record: experimental
References: PMID 1221977, 11828481, 7567995, 9701595

Summary (from the reference record of this pathway):
Lipoxygenases (LOX) are ubiquitous enzymes in eukaryotes. Depending on the positional specificities, they are further classified as 9-LOX and 13-LOX, converting poly unsaturated fatty acids to 9-hydroperoxides and 13-hydroperoxides, respectively. In plants, most reported LOXs are 13-LOXs, which is important in the biosynthesis of the plant hormone jasmonic acid (jasmonic acid biosynthesis). The hydroperoxide intermediates can be converted to aldehydes and oxoacids by hydroperoxide lyases (HPL). HPLs are divided into two groups, 9-HPL and 13-HPL, depending on their substrate preferences, either being 9-hydroperoxides, or 13-hydroperoxides. 13-HPL activity has been detected in many plants. It leads to the biosynthesis of the regulatory molecule traumatin (12-oxo-trans-10-dodecenoate). In addition, the aldehydes and alcohols produced by 13-HPL give the flavors and tastes to plants, such as the cucumber odor.

Reactions in order:
1. dioxygen + α-linolenate => 13(S)-HPOTE (EC 1.13.11.12; RXN-1321)
   enzyme: linolenate 13S-lipoxygenase, encoded by Eucgr.H04495, Eucgr.L01891, Eucgr.J00819, Eucgr.J00823, Eucgr.J00820, Eucgr.J00832, Eucgr.J02807, Eucgr.J00825, Eucgr.J00824, Eucgr.J00821, Eucgr.H04496, Eucgr.H04662
2. 13(S)-HPOTE => (9Z)-12-oxo-dodec-9-enoate + (Z)-3-hexanal (EC 4.2.1.M19, 4.2.1.M17; RXN-1345)
   enzyme: 13-HPOTE lyase, encoded by Eucgr.K00776
3. (Z)-3-hexanal => (E)-2-hexenal (RXN-1346; spontaneous)
4. (E)-2-hexenal + NADPH + H+ => (E)-2-hexenol + NADP+ (EC 1.1.1.2; RXN-12299)
   enzyme: trans-2-hexenal reductase, encoded by Eucgr.H04480, Eucgr.G02561, Eucgr.B02711, Eucgr.A02088, Eucgr.A02089, Eucgr.B02712, Eucgr.B01497, Eucgr.B01992, Eucgr.B01498, Eucgr.B01499, Eucgr.B01501, Eucgr.K01492, Eucgr.K01486, Eucgr.K01487, Eucgr.K03050, Eucgr.K03059, Eucgr.K01490, Eucgr.K01488, Eucgr.K01489
5. (Z)-3-hexanal + NADH + H+ => (Z)-hex-3-en-ol + NAD+ (RXN-1347)
   no enzyme is linked to this step in the database
   follows step 2
6. acetyl-CoA + (Z)-hex-3-en-ol => (3Z)-hex-3-en-1-yl acetate + coenzyme A (EC 2.3.1.195; RXN-11852)
   no enzyme is linked to this step in the database
7. linoleate + dioxygen => (13S)-HPODE (EC 1.13.11.12; LIPOXYGENASE-RXN)
   enzyme: linoleate 13S-lipoxygenase, encoded by Eucgr.H04495, Eucgr.L01891, Eucgr.J00819, Eucgr.J00823, Eucgr.J00820, Eucgr.J00832, Eucgr.J02807, Eucgr.J00825, Eucgr.J00824, Eucgr.J00821, Eucgr.H04496, Eucgr.H04662
8. (13S)-HPODE => (9Z)-12-oxo-dodec-9-enoate + 1-hexanal (EC 4.2.1.M19, 4.2.1.M17; HYDROHEX-RXN)
   enzyme: 13-HPODE lyase, encoded by Eucgr.K00776
9. (9Z)-12-oxo-dodec-9-enoate => traumatin (RXN-1349)
   no enzyme is linked to this step in the database
   follows step 2

Genes (32): Eucgr.H04495, Eucgr.L01891, Eucgr.J00819, Eucgr.J00823, Eucgr.J00820, Eucgr.J00832, Eucgr.J02807, Eucgr.J00825, Eucgr.J00824, Eucgr.J00821, Eucgr.H04496, Eucgr.H04662, Eucgr.K00776, Eucgr.H04480, Eucgr.G02561, Eucgr.B02711, Eucgr.A02088, Eucgr.A02089, Eucgr.B02712, Eucgr.B01497, Eucgr.B01992, Eucgr.B01498, Eucgr.B01499, Eucgr.B01501, Eucgr.K01492, Eucgr.K01486, Eucgr.K01487, Eucgr.K03050, Eucgr.K03059, Eucgr.K01490, Eucgr.K01488, Eucgr.K01489
